# Chromatin organisation > DNA methylation > RNA-independent DNA methylation > ASI1-AIPP1-EDM2 chromatin silencing regulator complex > component ASI1/IBM2

Organism: Quercus lobata
Source: MapMan bin assignment (PLAZA 5.0)

Genes assigned to this bin (2):
- LOC115971123 (bromo-adjacent homology (BAH) domain-containing protein)
- QL05p027138

Identifier: 12.5.2.5.1
Parent bin: Chromatin organisation > DNA methylation > RNA-independent DNA methylation > ASI1-AIPP1-EDM2 chromatin silencing regulator complex
